L-methionine biosynthesis via de novo pathway in Psychromicrobium lacuslunae

Class: Amino-acid biosynthesis. Proteins placed by automatic annotation (unreviewed entries).

Sub-pathway: L-homocysteine from O-succinyl-L-homoserine
Step 1 of 1. Genes: metZ (UM93_11800, A0A0D4C0C5)
  O-succinyl-L-homoserine + hydrogen sulfide = L-homocysteine + succinate [RHEA:27826]

Sub-pathway: L-homoserine from L-aspartate
Step 1 of 3: aspartate kinase (EC 2.7.2.4). Genes: UM93_15520 (A0A0D4C2G6)
  L-aspartate + ATP = 4-phospho-L-aspartate + ADP [RHEA:23776]
Step 3 of 3: homoserine dehydrogenase (EC 1.1.1.3). Genes: UM93_07220 (A0A0D4BYY2)
  L-homoserine + NAD(+) = L-aspartate 4-semialdehyde + NADH + H(+) [RHEA:15757]
  L-homoserine + NADP(+) = L-aspartate 4-semialdehyde + NADPH + H(+) [RHEA:15761]

Sub-pathway: L-methionine from L-homocysteine (MetE route)
Step 1 of 1: 5-methyltetrahydropteroyltriglutamate--homocysteine S-methyltransferase (EC 2.1.1.14). Genes: metE (UM93_05485, A0A0D4BYE0)
  5-methyltetrahydropteroyltri-L-glutamate + L-homocysteine = tetrahydropteroyltri-L-glutamate + L-methionine [RHEA:21196]

Sub-pathway: O-acetyl-L-homoserine from L-homoserine
Step 1 of 1: homoserine O-acetyltransferase (EC 2.3.1.31). Genes: metXA (UM93_07940, A0A0D4BZB9)
  L-homoserine + acetyl-CoA = O-acetyl-L-homoserine + CoA [RHEA:13701]
